beta-Lactam resistance - Thermoanaerobacter pseudethanolicus
KEGG pathway tpd01501
Organism: Thermoanaerobacter pseudethanolicus (Prokaryotes > Bacteria > Clostridia > Thermoanaerobacter)
The steps and any description are KEGG's general ones. This genome's genes are matched to them by orthology.
Class: Human Diseases > Drug resistance: antimicrobial

## Interactions and regulation (reference wiring, genes placed by orthology)
  beta-Lactam antibiotics inhibits Teth39_1978 [mrcA] and Teth39_1063 [mrdA]/Teth39_1449 [mrdA].
  beta-Lactam antibiotics indirectly activates Teth39_1689 [oppA] group (Teth39_1689 [oppA], Teth39_1688 [oppB], Teth39_1687 [oppC], Teth39_1686 [oppD], Teth39_1685 [oppF]).

## Genes
  Teth39_1689: extracellular solute-binding protein, family 5 [K15580]
  Teth39_1688: binding-protein-dependent transport systems inner membrane component [K15581]
  Teth39_1687: binding-protein-dependent transport systems inner membrane component [K15582]
  Teth39_1686: oligopeptide/dipeptide ABC transporter, ATPase subunit [K15583]
  Teth39_1685: oligopeptide/dipeptide ABC transporter, ATPase subunit [K10823]
  Teth39_1978: penicillin-binding protein, 1A family [K05366; EC 2.4.99.28, 3.4.16.4]
  Teth39_1063: Peptidoglycan glycosyltransferase [K05515; EC 3.4.16.4]
  Teth39_1449: penicillin-binding protein, transpeptidase [K05515; EC 3.4.16.4]
